Organism: Aeromonas cavernicola. Proteins placed by automatic annotation (unreviewed entries).

Sub-pathway: 5-phospho-alpha-D-ribose 1-diphosphate from D-ribose 5-phosphate (route I)
Step 1 of 1: ribose-phosphate diphosphokinase (EC 2.7.6.1). Genes: prs (CUC53_15240, A0A2H9U1R6)
  D-ribose 5-phosphate + ATP = 5-phospho-alpha-D-ribose 1-diphosphate + AMP + H(+) [RHEA:15609]

Not placed at a step:
Member: phosphopentomutase (EC 5.4.2.7). Genes: deoB (CUC53_13600, A0A2H9U2M1)
  2-deoxy-alpha-D-ribose 1-phosphate = 2-deoxy-D-ribose 5-phosphate [RHEA:27658]
  alpha-D-ribose 1-phosphate = D-ribose 5-phosphate [RHEA:18793]

Pathway: 5-phospho-alpha-D-ribose 1-diphosphate biosynthesis (metabolic intermediate biosynthesis) in Aeromonas cavernicola.
